UDP-alpha-D-glucuronate biosynthesis in Oleiagrimonas soli

Class: Nucleotide-sugar biosynthesis. Proteins placed by automatic annotation (unreviewed entries).

Sub-pathway: UDP-alpha-D-glucuronate from UDP-alpha-D-glucose
Step 1 of 1: UDP-glucose 6-dehydrogenase (EC 1.1.1.22). Genes: LF63_0108940 (A0A099CV34)
  UDP-alpha-D-glucose + 2 NAD(+) + H2O = UDP-alpha-D-glucuronate + 2 NADH + 3 H(+) [RHEA:23596]
